Organism: Christiangramia fulva. Proteins placed by automatic annotation (unreviewed entries).

Sub-pathway: protoheme from protoporphyrin-IX
Step 1 of 1: protoporphyrin ferrochelatase (EC 4.98.1.1); coproporphyrin ferrochelatase (EC 4.99.1.9). Genes: hemH (C7S20_06305, A0A2R3Z3R3)
  heme b + 2 H(+) = protoporphyrin IX + Fe(2+) [RHEA:22584]
  Fe-coproporphyrin III + 2 H(+) = coproporphyrin III + Fe(2+) [RHEA:49572]

Pathway: protoheme biosynthesis (porphyrin-containing compound metabolism) in Christiangramia fulva.
